One subsystem of EMBL GEMs Filomicrobium insigne CGMCC 1 6497, a genome-scale metabolic model of Filomicrobium insigne CGMCC 1 6497: 4 reactions and 4 genes.
The model file names no subsystems; reactions are grouped by the subsystem or pathway that their identifiers have in BiGG, VMH, KEGG or MetaCyc, so a group may be only a fragment of its pathway.

reaction | equation | compartment | EC | gene rule | PMID
NADH dehydrogenase | 3 H+ [cytosol] + NADH [cytosol] + Ubiquinone [cytosol] -> NAD+ [cytosol] + 2 H+ [extracellular space] + Ubiquinol [cytosol] | several | - | WP_046479492.1 or WP_090228461.1 | -
Cytochrome-c oxidase (2 protons translocated) periplasm | 4 H+ [cytosol] + 0.5 O2 [cytosol] + 2 Ferrocytochrome C [cytosol] -> H2O [cytosol] + 2 H+ [periplasm] + 2 Ferricytochrome c [cytosol] | several | 1.9.3.1 | - | -
Cytochrome b Cytochrome c electron transfer | Ferrocytochrome c C42H53FeN8O6S2 + Ferricytochrome c <-> Ferricytochrome b + Ferrocytochrome C | cytosol | - | WP_090228594.1 | -
Cytochrome b Menaquinone oxidoreductase | Menaquinol 8 [cytosol] + 2 Ferricytochrome b [cytosol] -> Menaquinone 8 [cytosol] + 2 H+ [periplasm] + 2 Ferrocytochrome c C42H53FeN8O6S2 [cytosol] | several | - | WP_090228779.1 | -

Genes: WP_090228594.1, WP_090228779.1, WP_046479492.1, WP_090228461.1

Subsystem: Energy Metabolism